Cdkn2b
Organism: Rattus norvegicus (translated from human by orthology)
Modification: phosphorylation
Evidence: text mining, prediction, high-throughput screens or automatic expansion of pathway diagrams; not curated as such by hand; the effect may be indirect
Protein name: Cyclin-dependent kinase 4 inhibitor B

Proteins and sites reported downstream:
- Rb1: Ser772 [REACH; PMID 28892048]; Ser799 [REACH; PMID 17475325]; Ser803 [REACH; PMID 17475325]